Pathway: Cadherin signaling - Folsomia candida
KEGG pathway fcd04519
Organism: Folsomia candida (Eukaryotes > Animals > other Arthropods > Springtails)
The steps and any description are KEGG's general ones. This genome's genes are matched to them by orthology.

## Interactions and regulation (reference wiring, genes placed by orthology)
  The complex of Abi + HSPC300 + Hem + Sra-1 activates Arpc5 group (Arpc5, Arpc4, Arpc3A, Arpc1, Arp3, Arp2, Arpc2).
  Arpc5 group activates 110846425 [ACTB_G1] group (110846425 [ACTB_G1], 110848783 [ACTB_G1], 110848841 [ACTB_G1], 110852416 [ACTB_G1]).
  wg group (wg, 110856658 [WNT16], 110856954 [WNT2], 110845581 [WNT5], 110849830 [WNT6], 110845687 [WNT7], 110845148 [WNT10]) activates the complex of arr + fz2/110843937 [FZD1_7]/110859880 [FZD4].
  The complex of arr + fz2/110843937 [FZD1_7]/110859880 [FZD4] activates 110846397 [DVL].
  110846397 [DVL] inhibits the complex of 110845357 [GSK3B] + Axn + 110849042 [APC].
  110856121 [CDH23] dissociates from p120ctn and arm.
  p120ctn activates 110847786 [VAV].
  p120ctn inhibits Rho1/110846053 [RHOA]/110851678 [RHOA].
  110847786 [VAV] activates Cdc42 and Mtl group (Mtl, 110852029 [RAC1], 110852471 [RAC1], 110853106 [RAC1], 110862161 [RAC1]).
  Rho1/110846053 [RHOA]/110851678 [RHOA] activates 110846763 [ROCK1].
  110846763 [ROCK1] indirectly activates IKKbeta.
  arm indirectly activates arm.
  arm activates the complex of pan + nej/110847990 [EP300]/110850412 [EP300].
  110845357 [GSK3B] inhibits arm by phosphorylation.
  Axn activates the complex of 110845357 [GSK3B] + 110849042 [APC] + 110842503 [CSNK1A] group (110842503 [CSNK1A], 110846915 [CSNK1A], 110849526 [CSNK1A], 110849527 [CSNK1A], 110851395 [CSNK1A], 110857089 [CSNK1A], 110857484 [CSNK1A], 110861467 [CSNK1A], 110861727 [CSNK1A]).
  jub indirectly activates the complex of scalloped + 110845152 [YAP1].
  jub inhibits the complex of wts + mats.
  The complex of wts + mats inhibits the complex of scalloped + 110845152 [YAP1] by phosphorylation.
  110856121 [CDH23] binds arm and p120ctn.
  110856121 [CDH23] activates Egfr and 110843069 [FGFR1]/110857842 [FGFR1].
  cno/Vinc/Actn binds 110846425 [ACTB_G1] group.
  Mer activates the complex of 110846725 [SAV1] + hpo.
  The complex of 110846725 [SAV1] + hpo activates wts by phosphorylation.
  lic activates 110848493 [P38] by phosphorylation.
  Egfr indirectly activates Ras64B/Ras85D/110846429 [MRAS].
  Dsor1 activates rl group (rl, 110859601 [ERK], 110859602 [ERK], 110859605 [ERK]) by phosphorylation.
  The complex of Abi + HSPC300 + Hem + Sra-1 activates Arpc5 group.
  110846425 [ACTB_G1] group indirectly activates Rdl group (Rdl, 110850879 [GABRA], 110850880 [GABRA], 110845201 [GABRB], 110845621 [GABRB], 110850340 [GABRB], 110862641 [GABRB]).
  110850771 [SHOC2] activates Ras64B/Ras85D/110846429 [MRAS].
  Cad99C binds 110856121 [CDH23].
  110856121 [CDH23] binds Sans.
  Sans binds Myo31DF group (Myo31DF, Myo61F, ck, 110856964 [MYO1]).
  110856121 [CDH23] binds Cad99C.
  Cad99C binds the complex of Tmhs + 110847042 [TMC] + Cib2.
  wg group activates the complex of arr + fz2/110843937 [FZD1_7]/110859880 [FZD4].
  The complex of arr + fz2/110843937 [FZD1_7]/110859880 [FZD4] indirectly activates arm.
  arm activates the complex of pan + nej/110847990 [EP300]/110850412 [EP300].
  ds binds ft.
  ft binds the complex of 110853674 [MPDZ] + sdt and Gug.
  kug binds Gug and Abi group (Abi, Hem, Sra-1, HSPC300).
  Vang activates 110860032 [PRICKLE].
  110845581 [WNT5] activates fz2/110843937 [FZD1_7]/110859880 [FZD4].
  fz2/110843937 [FZD1_7]/110859880 [FZD4] activates the complex of 110846397 [DVL] + 110843140 [ANKRD6]/110850321 [ANKRD6].
  The complex of 110846397 [DVL] + 110843140 [ANKRD6]/110850321 [ANKRD6] activates DAAM.
  The complex of 110846397 [DVL] + 110843140 [ANKRD6]/110850321 [ANKRD6] indirectly activates Mtl group.
  DAAM dissociates from Rho1/110846053 [RHOA]/110851678 [RHOA].
  Rho1/110846053 [RHOA]/110851678 [RHOA] indirectly activates bsk.
  Mtl group indirectly activates bsk.

## Genes
  110856954: wingless-type MMTV integration site family, member 2 [K00182]
  110845581: protein Wnt-5a-like [K00444]
  110849830: wingless-type MMTV integration site family, member 6 [K00445]
  110845687: wingless-type MMTV integration site family, member 7 [K00572]
  110845148: wingless-type MMTV integration site family, member 10 [K01357]
  110856658: wingless-type MMTV integration site family, member 16 [K01558]
  110849042: adenomatous polyposis coli protein-like [K02085]
  arm (110847946): catenin beta 1 [K02105]
  Axn (110848502): axin-like [K02157]
  110846397: segment polarity protein dishevelled [K02353]
  110859880: frizzled 4 [K02354]
  fz2 (110842462): frizzled 5/8 [K02375]
  110843937: frizzled 1/7 [K02432]
  110842715: nuclear factor NF-kappa-B p105 subunit [K02580]
  arr (110853865): low density lipoprotein receptor-related protein 5/6 [K03068]
  110845357: glycogen synthase kinase-3 beta-like [K03083; EC 2.7.11.26]
  wg (110847603): wingless-type MMTV integration site family, member 1 [K03209]
  Egfr (110842323): epidermal growth factor receptor-like [K04361; EC 2.7.10.1]
  110843069: tyrosine kinase receptor Cad96Ca-like [K04362; EC 2.7.10.1]
  110857842: fibroblast growth factor receptor 1-like [K04362; EC 2.7.10.1]
  Dsor1 (110856140): dual specificity mitogen-activated protein kinase kinase dSOR1-like isoform X1 [K04368; EC 2.7.12.2]
  rl (110853292): mitogen-activated protein kinase 1-like [K04371; EC 2.7.11.24]
  110859601: mitogen-activated protein kinase 5-like [K04371; EC 2.7.11.24]
  110859602: mitogen-activated protein kinase 5-like [K04371; EC 2.7.11.24]
  110859605: mitogen-activated protein kinase 5-like [K04371; EC 2.7.11.24]
  Mtl (110843021): ras-related C3 botulinum toxin substrate 1-like [K04392]
  110852029: ras-like GTP-binding protein RhoL [K04392]
  110852471: ras-like GTP-binding protein RhoL [K04392]
  110853106: ras-related protein ced-10-like [K04392]
  110862161: ras-related C3 botulinum toxin substrate 1 [K04392]
  Cdc42 (110852274): cdc42 homolog [K04393]
  hpo (110852052): serine\/threonine-protein kinase 3-like isoform X1 [K04412]
  lic (110850082): dual specificity mitogen-activated protein kinase kinase 6-like [K04432; EC 2.7.12.2]
  bsk (110845183): stress-activated protein kinase JNK-like [K04440; EC 2.7.11.24]
  110848493: mitogen-activated protein kinase 14B-like isoform X1 [K04441; EC 2.7.11.24]
  IKKbeta (110852083): inhibitor of nuclear factor kappa-B kinase subunit alpha-like [K04467; EC 2.7.11.10]
  pan (110843907): transcription factor 7-like 2 [K04491]
  110847990: CREB-binding protein-like [K04498; EC 2.3.1.48]
  110850412: histone acetyltransferase p300-like [K04498; EC 2.3.1.48]
  nej (110856754): histone acetyltransferase p300-like [K04498; EC 2.3.1.48]
  Psn (110850745): presenilin 1 [K04505; EC 3.4.23.-]
  Vang (110859180): vang-like [K04510]
  110860032: prickle [K04511]
  DAAM (110843408): disheveled-associated activator of morphogenesis 1-A-like [K04512]
  110846053: ras-like GTP-binding protein Rho1 [K04513]
  110851678: ras-like GTP-binding protein Rho1 [K04513]
  Rho1 (110856789): ras-like GTP-binding protein Rho1 [K04513]
  110846763: rho-associated protein kinase 2-like isoform X1 [K04514; EC 2.7.11.39]
  110842005: uncharacterized protein LOC110842005 [K05128; EC 2.7.10.1]
  110862044: tyrosine-protein kinase Dnt-like [K05128; EC 2.7.10.1]
  110850879: gamma-aminobutyric acid receptor alpha-like [K05175]
  110850880: gamma-aminobutyric acid receptor alpha-like [K05175]
  110845201: gamma-aminobutyric acid receptor subunit beta-like [K05181]
  110845621: gamma-aminobutyric acid receptor subunit beta-like [K05181]
  110850340: gamma-aminobutyric acid receptor subunit beta-like [K05181]
  Rdl (110857031): gamma-aminobutyric acid receptor subunit beta-like isoform X1 [K05181]
  110862641: gamma-aminobutyric acid receptor subunit beta-like [K05181]
  Gug (110847902): arginine-glutamic acid dipeptide repeats protein [K05628]
  110846425: actin, muscle [K05692]
  110848783: actin, clone 403 [K05692]
  110848841: actin-3-like [K05692]
  110852416: actin, clone 403-like [K05692]
  Actn (110844414): alpha-actinin, sarcomeric isoform X1 [K05699]
  Vinc (110862559): vinculin-like isoform X1 [K05700]
  cno (110854372): afadin [K05702]
  Fak (110841658): focal adhesion kinase 1-like isoform X1 [K05725; EC 2.7.10.2]
  110847786: guanine nucleotide exchange factor VAV [K05730]
  Sra-1 (110851507): cytoplasmic FMR1 interacting protein [K05749]
  Hem (110857968): NCK-associated protein 1 [K05750]
  Abi (110847299): abl interactor 2 [K05751]
  HSPC300 (110860046): chromosome 3 open reading frame 10 [K05752]
  Arpc5 (110847758): actin related protein 2/3 complex, subunit 5 [K05754]
  Arpc4 (110854095): actin related protein 2/3 complex, subunit 4 [K05755]
  Arpc3A (110850901): actin related protein 2/3 complex, subunit 3 [K05756]
  Arpc1 (110845992): actin related protein 2/3 complex, subunit 1A/1B [K05757]
  Arpc2 (110845822): actin related protein 2/3 complex, subunit 2 [K05758]
  sdt (110845232): MAGUK p55 subfamily member 5-like [K06091]
  110853674: multiple PDZ domain protein-like [K06095]
  pen-2 (110848298): presenilin enhancer 2 [K06170]
  Nct (110845103): nicastrin [K06171]
  aph-1 (110858159): gamma-secretase subunit APH-1 [K06172]
  110846795: serine/threonine-protein phosphatase PP1-alpha catalytic subunit-like [K06269; EC 3.1.3.16]
  110848054: serine/threonine-protein phosphatase PP1-beta catalytic subunit [K06269; EC 3.1.3.16]
  110848297: serine/threonine-protein phosphatase PP1-like [K06269; EC 3.1.3.16]
  110850710: serine/threonine-protein phosphatase alpha-2 isoform [K06269; EC 3.1.3.16]
  110856373: serine/threonine-protein phosphatase PP1-beta catalytic subunit-like [K06269; EC 3.1.3.16]
  14-3-3epsilon (110842481): 14-3-3 protein epsilon isoform X1 [K06630]
  mats (110844088): MOB kinase activator 1 [K06685]
  kuz (110848219): disintegrin and metalloproteinase domain-containing protein 10-like [K06704; EC 3.4.24.81]
  110858640: disintegrin and metalloproteinase domain-containing protein 10-like [K06704; EC 3.4.24.81]
  110856121: cadherin 23 [K06813]
  Ras85D (110852840): GTPase HRas [K07827]
  Ras64B (110851123): ras-like protein 2 [K07830]
  110846429: ras-related protein M-Ras-like [K07831]
  wts (110859990): serine/threonine-protein kinase LATS1-like [K08791; EC 2.7.11.1]
  110842503: casein kinase I-like [K08957; EC 2.7.11.1]
  110846915: casein kinase I-like [K08957; EC 2.7.11.1]
  110849526: casein kinase I-like [K08957; EC 2.7.11.1]
  110849527: casein kinase I-like [K08957; EC 2.7.11.1]
  110851395: casein kinase I [K08957; EC 2.7.11.1]
  110857089: casein kinase I-like [K08957; EC 2.7.11.1]
  110857484: casein kinase I-like [K08957; EC 2.7.11.1]
  110861467: casein kinase I-like [K08957; EC 2.7.11.1]
  110861727: casein kinase I-like [K08957; EC 2.7.11.1]
  scalloped (110851388): transcriptional enhancer factor [K09448]
  Myo31DF (110845405): myosin-IA-like isoform X1 [K10356]
  Myo61F (110851187): myosin-IB-like [K10356]
  110856964: unconventional myosin-Ie-like [K10356]
  ck (110856423): myosin VIIa [K10359]
  14-3-3zeta (110847971): 14-3-3 protein zeta isoform X1 [K16197]
  Cad99C (110843889): protocadherin-15 [K16500]
  kug (110853122): fat-like cadherin-related tumor suppressor homolog [K16506]
  ds (110851066): protocadherin-16/23 [K16507]
  ft (110856989): protocadherin Fat 4 [K16669]
  jub (110863552): LIM domain-containing protein jub-like [K16682]
  Mer (110851234): merlin [K16684]
  110846725: scaffold protein salvador [K16686]
  110845152: transcriptional coactivator YAP1 [K16687]
  Arp2 (110845093): actin-related protein 2 [K17260]
  Arp3 (110842361): actin-related protein 3 [K18584]
  110850771: leucine-rich repeat protein SHOC2 [K19613]
  110843140: ankyrin repeat domain-containing protein 6-like [K21435]
  110850321: ankyrin repeat domain-containing protein 6-like [K21435]
  Sans (110848228): Usher syndrome type-1G protein [K21878]
  110847042: transmembrane channel-like protein [K21988]
  p120ctn (110861804): catenin delta-2 [K23491]
  Cib2 (110858319): calcium and integrin-binding family member 3-like isoform X1 [K23837]
  Tmhs (110853046): LHFPL tetraspan subfamily member protein [K23893]
